# RNA biosynthesis > transcriptional regulation > transcription factor (C2H2-ZF)

Organism: Aegilops tauschii
Source: MapMan bin assignment (PLAZA 5.0)

Genes assigned to this bin (119):
AET1Gv20088400 AET1Gv20088600 AET1Gv20088700 AET1Gv20148500 AET1Gv20341600 AET1Gv20533600 AET1Gv20536000 AET1Gv20665000 AET1Gv20684400 AET1Gv20747900 AET2Gv20002500 AET2Gv20007100 AET2Gv20170800 AET2Gv20376000 AET2Gv20381600 AET2Gv20386200 AET2Gv20401700 AET2Gv20600900 AET2Gv20709900 AET2Gv20741200 AET2Gv20895700 AET2Gv20914700 AET2Gv20914800 AET2Gv21281800 AET3Gv20007100
AET3Gv20009400 AET3Gv20085900 AET3Gv20121500 AET3Gv20230700 AET3Gv20381700 AET3Gv20392100 AET3Gv20509600 AET3Gv20799300 AET3Gv20799400 AET3Gv20799900 AET3Gv20800300 AET3Gv20802200 AET3Gv20831600 AET3Gv20833800 AET3Gv20850900 AET3Gv21015000 AET3Gv21159700 AET4Gv20005600 AET4Gv20159000 AET4Gv20163000 AET4Gv20165000 AET4Gv20235000 AET4Gv20286900 AET4Gv20301600 AET4Gv20521400
AET4Gv20546200 AET4Gv20579600 AET4Gv20583500 AET4Gv20609800 AET4Gv20664300 AET4Gv20715000 AET4Gv20745100 AET4Gv20758400 AET4Gv20824500 AET4Gv20843500 AET4Gv20843600 AET4Gv20843700 AET5Gv20070000 AET5Gv20070200 AET5Gv20100100 AET5Gv20200500 AET5Gv20207500 AET5Gv20447600 AET5Gv20463200 AET5Gv20527700 AET5Gv20552600 AET5Gv20560500 AET5Gv20618300 AET5Gv20800600 AET5Gv20803100
AET5Gv20828100 AET5Gv20838200 AET5Gv20838300 AET5Gv20838400 AET5Gv20838500 AET5Gv20846900 AET5Gv20927300 AET5Gv21004700 AET5Gv21104500 AET5Gv21105400 AET5Gv21105500 AET5Gv21105600 AET5Gv21105700 AET5Gv21105800 AET5Gv21106000 AET5Gv21106100 AET5Gv21106300 AET5Gv21106400 AET5Gv21106500 AET5Gv21106600 AET5Gv21106700 AET5Gv21106800 AET5Gv21106900 AET5Gv21107000 AET5Gv21155000
AET6Gv20332200 AET6Gv20375200 AET6Gv20507100 AET6Gv20643800 AET6Gv20645100 AET6Gv20645400 AET6Gv20657000 AET6Gv20823500 AET6Gv20977900 AET7Gv20325300 AET7Gv20421800 AET7Gv20435700 AET7Gv20600000 AET7Gv20672300 AET7Gv20982400 AET7Gv20995900 AET7Gv21306500 AET7Gv21306900 AET7Gv21307000

Identifier: 15.5.15
Parent bin: RNA biosynthesis > transcriptional regulation
